Drug metabolism in Anaerostipes sp 3 2 56FAA
Subsystem of AGORA2 Anaerostipes sp 3 2 56FAA, a genome-scale metabolic model of Anaerostipes sp 3 2 56FAA, version 2.01. It holds 5 reactions and 3 genes.

reaction | equation | compartment | EC | gene rule | PMID
Dihydrouracil Dehydrogenase (NADP) (5,6-dihydro-fluorouracil) | 5,6-Dihydro-5-fluorouracil + NADP+ ⇌ 5-Fluorouracil + H+ + NADPH | cytosol | - | 665937.3.2032_36.peg | -
Chloramphenicol Microbiota nitroreduction | Chloramphenicol + H+ + NADPH ⇌ H2O + NADP+ + Nitrosochloramphenicol | cytosol | - | 665937.3.2601.peg | -
Clonazepam Microbiota nitroreduction | Clonazepam + 3 H+ + 3 NADPH ⇌ 7-Aminoclonazepam + 2 H2O + 3 NADP+ | cytosol | - | 665937.3.2601.peg | -
Cytidine Deaminase (Gemcitabine) | Gemcitabine + H2O + H+ → 2,2-Difluorodeoxyuridine + Ammonium | cytosol | - | 665937.3.2356.peg | -
Nitrazepam Microbiota nitroreduction | 3 H+ + 3 NADPH + Nitrazepam, Benzalin, Neozepam ⇌ 7-Amino Nitrozepam + 2 H2O + 3 NADP+ | cytosol | - | 665937.3.2601.peg | -

Genes: 665937.3.2032_36.peg, 665937.3.2601.peg, 665937.3.2356.peg